DNA replication in Plasmodium inui San Antonio 1

Class: Genetic information processing. Proteins placed by automatic annotation (unreviewed entries).

Member: ribonucleoside-diphosphate reductase (EC 1.17.4.1). Genes: C922_03139 (W7A4B4)
  a 2'-deoxyribonucleoside 5'-diphosphate + [thioredoxin]-disulfide + H2O = a ribonucleoside 5'-diphosphate + [thioredoxin]-dithiol [RHEA:23252]
